Methylobacterium oryzae CBMB20

Carbohydrate-active enzymes of this genome, by CAZy family (locus or protein name [GenBank protein]).
Taxonomy ID: 693986
Lineage: cellular organisms; Bacteria; Pseudomonadati; Pseudomonadota; Alphaproteobacteria; Hyphomicrobiales; Methylobacteriaceae; Methylobacterium; Methylobacterium oryzae
Glycoside Hydrolases (GH) in 42 proteins; GlycosylTransferases (GT) in 98 proteins; Carbohydrate Esterases (CE) in 2 proteins; Carbohydrate-Binding Modules (CBM) in 8 proteins

GH2 (1): MOC_0196 [AIQ87951.1]
GH3 (1): MOC_3130 [AIQ90885.1]
GH5 (1): MOC_5926 [AIQ93681.1]
GH10 (1): MOC_4461 [AIQ92216.1]
GH13 (4): MOC_0323 [AIQ88078.1]; MOC_5121 [AIQ92876.1]; MOC_1978 [AIQ89733.1]; MOC_1982 [AIQ89737.1]
GH13+GH13 (1): MOC_1983 [AIQ89738.1]
GH15 (2): MOC_2728 [AIQ90483.1]; MOC_2911 [AIQ90666.1]
GH16 (1): MOC_5281 [AIQ93036.1]
GH19 (1): MOC_0504 [AIQ88259.1]
GH23 (7): MOC_1024 [AIQ88779.1]; MOC_2294 [AIQ90049.1]; MOC_4122 [AIQ91877.1]; MOC_4433 [AIQ92188.1]; MOC_5313 [AIQ93068.1]; MOC_0254 [AIQ88009.1]; MOC_6189 [AIQ93944.1]
GH25 (1): MOC_6096 [AIQ93851.1]
GH65 (1): MOC_4739 [AIQ92494.1]
GH74 (1): MOC_3752 [AIQ91507.1]
GH77+GH13 (1): MOC_1984 (TreY) [AIQ89739.1]
GH102 (1): MOC_4238 [AIQ91993.1]
GH103 (4): MOC_0332 (MltB) [AIQ88087.1]; MOC_1174 [AIQ88929.1]; MOC_3860 [AIQ91615.1]; MOC_0038 [AIQ87793.1]
GH176 (1): MOC_3534 [AIQ91289.1]
GH186 (3): MOC_2866 (MdoD) [AIQ90621.1]; MOC_4454 (ModG) [AIQ92209.1]; MOC_3350 (MdoG) [AIQ91105.1]
GHnc (4): MOC_2069 [AIQ89824.1]; MOC_2171 [AIQ89926.1]; MOC_3892 [AIQ91647.1]; MOC_4319 [AIQ92074.1]
GT1 (4): MOC_3190 [AIQ90945.1]; MOC_3192 [AIQ90947.1]; MOC_2425 [AIQ90180.1]; MOC_4427 [AIQ92182.1]
GT2 (31): MOC_5814 [AIQ93569.1]; MOC_2963 [AIQ90718.1]; MOC_6059 [AIQ93814.1]; MOC_4453 [AIQ92208.1]; MOC_2572 [AIQ90327.1]; MOC_5732 [AIQ93487.1]; MOC_5279 (ExoU) [AIQ93034.1]; MOC_5289 [AIQ93044.1]; MOC_4157 [AIQ91912.1]; MOC_5290 (ExoM) [AIQ93045.1]; MOC_0659 [AIQ88414.1]; MOC_1397 [AIQ89152.1]; MOC_1407 [AIQ89162.1]; MOC_1461 [AIQ89216.1]; MOC_1619 [AIQ89374.1]; MOC_1959 [AIQ89714.1]; MOC_3341 [AIQ91096.1]; MOC_3351 (MdoH) [AIQ91106.1]; MOC_3753 [AIQ91508.1]; MOC_4002 [AIQ91757.1]; MOC_4003 [AIQ91758.1]; MOC_4653 [AIQ92408.1]; MOC_5255 (fragment) [AIQ93010.1]; MOC_5258 [AIQ93013.1]; MOC_6053 [AIQ93808.1]; MOC_0737 [AIQ88492.1]; MOC_1435 [AIQ89190.1]; MOC_1958 (RfbF) [AIQ89713.1]; MOC_2015 (fragment) [AIQ89770.1]; MOC_2021 (fragment) [AIQ89776.1]; MOC_5261 [AIQ93016.1]
GT2+GT2 (2): MOC_1395 [AIQ89150.1]; MOC_2130 [AIQ89885.1]
GT2+GTnc (1): MOC_1955 [AIQ89710.1]
GT4 (34): MOC_0558 [AIQ88313.1]; MOC_3536 [AIQ91291.1]; MOC_4197 [AIQ91952.1]; MOC_0186 [AIQ87941.1]; MOC_3695 [AIQ91450.1]; MOC_0189 [AIQ87944.1]; MOC_6051 [AIQ93806.1]; MOC_4114 [AIQ91869.1]; MOC_0184 [AIQ87939.1]; MOC_2874 [AIQ90629.1]; MOC_5022 [AIQ92777.1]; MOC_5815 [AIQ93570.1]; MOC_0185 [AIQ87940.1]; MOC_0187 [AIQ87942.1]; MOC_0551 [AIQ88306.1]; MOC_0555 [AIQ88310.1]; MOC_0939 [AIQ88694.1]; MOC_1408 [AIQ89163.1]; MOC_1418 [AIQ89173.1]; MOC_1436 (fragment) [AIQ89191.1]; MOC_2512 [AIQ90267.1]; MOC_3078 (fragment) [AIQ90833.1]; MOC_3191 [AIQ90946.1]; MOC_3456 [AIQ91211.1]; MOC_3544 [AIQ91299.1]; MOC_3754 [AIQ91509.1]; MOC_5023 [AIQ92778.1]; MOC_5924 (fragment) [AIQ93679.1]; MOC_5925 (fragment) [AIQ93680.1]; MOC_5964 [AIQ93719.1]; MOC_6057 (RfaG) [AIQ93812.1]; MOC_0557 (fragment) [AIQ88312.1]; MOC_1629 [AIQ89384.1]; MOC_5963 [AIQ93718.1]
GT5 (1): MOC_1980 [AIQ89735.1]
GT8 (1): MOC_5259 [AIQ93014.1]
GT19 (1): MOC_3946 (LpxB) [AIQ91701.1]
GT20 (1): MOC_1861 [AIQ89616.1]
GT21 (2): MOC_4411 [AIQ92166.1]; MOC_1191 (HpnI) [AIQ88946.1]
GT25 (1): MOC_3807 (fragment) [AIQ91562.1]
GT26 (2): MOC_5960 [AIQ93715.1]; MOC_3755 (fragment) [AIQ91510.1]
GT28 (1): MOC_2783 [AIQ90538.1]
GT30 (1): MOC_1104 [AIQ88859.1]
GT35 (1): MOC_1976 [AIQ89731.1]
GT51 (7): MOC_0322 [AIQ88077.1]; MOC_5027 [AIQ92782.1]; MOC_1092 [AIQ88847.1]; MOC_3561 [AIQ91316.1]; MOC_4127 [AIQ91882.1]; MOC_0775 (MtgA) [AIQ88530.1]; MOC_1126 (PbpC) [AIQ88881.1]
GT75 (1): MOC_1422 [AIQ89177.1]
GT107 (1): MOC_1162 [AIQ88917.1]
GT119 (1): MOC_2784 (FtsW) [AIQ90539.1]
GT121 (1): MOC_6060 [AIQ93815.1]
GTnc (2): MOC_0559 [AIQ88314.1]; MOC_4158 [AIQ91913.1]
CE11 (2): MOC_2776 (LpxC) [AIQ90531.1]; MOC_3241 (fragment) [AIQ90996.1]
CBM47 (1): MOC_1392 [AIQ89147.1]
CBM48+GH13 (4): MOC_1379 (GlgX) [AIQ89134.1]; MOC_1981 (GlgB) [AIQ89736.1]; MOC_1985 (TreZ) [AIQ89740.1]; MOC_1862 [AIQ89617.1]
CBM50 (3): MOC_2338 [AIQ90093.1]; MOC_2496 [AIQ90251.1]; MOC_2689 [AIQ90444.1]